Organism: Phocoenobacter uteri. Proteins placed by automatic annotation (unreviewed entries).

Member: D-alanine--D-alanine ligase (EC 6.3.2.4). Genes: ddl (NCTC12872_01788, A0A379CBS4)
  2 D-alanine + ATP = D-alanyl-D-alanine + ADP + phosphate + H(+) [RHEA:11224]
Member: UDP-N-acetylmuramate dehydrogenase (EC 1.3.1.98). Genes: murB (NCTC12872_01744, A0A379CBK5)
  UDP-N-acetyl-alpha-D-muramate + NADP(+) = UDP-N-acetyl-3-O-(1-carboxyvinyl)-alpha-D-glucosamine + NADPH + H(+) [RHEA:12248]
Member: glutamate racemase (EC 5.1.1.3). Genes: murI (NCTC12872_01716, A0A379CBA5)
  L-glutamate = D-glutamate [RHEA:12813]
Member: UDP-N-acetylmuramoyl-L-alanine--D-glutamate ligase (EC 6.3.2.9). Genes: murD (NCTC12872_01792, A0A379CDK4)
  UDP-N-acetyl-alpha-D-muramoyl-L-alanine + D-glutamate + ATP = UDP-N-acetyl-alpha-D-muramoyl-L-alanyl-D-glutamate + ADP + phosphate + H(+) [RHEA:16429]
Member: UDP-N-acetylglucosamine 1-carboxyvinyltransferase (EC 2.5.1.7). Genes: murA (NCTC12872_01350, A0A379CCA7)
  phosphoenolpyruvate + UDP-N-acetyl-alpha-D-glucosamine = UDP-N-acetyl-3-O-(1-carboxyvinyl)-alpha-D-glucosamine + phosphate [RHEA:18681]
Member: UDP-N-acetylmuramate--L-alanine ligase (EC 6.3.2.8). Genes: murC (NCTC12872_01789, A0A379CBV5)
  UDP-N-acetyl-alpha-D-muramate + L-alanine + ATP = UDP-N-acetyl-alpha-D-muramoyl-L-alanine + ADP + phosphate + H(+) [RHEA:23372]
Member: UDP-N-acetylmuramoyl-L-alanyl-D-glutamate--2,6-diaminopimelate ligase (EC 6.3.2.13). Genes: murE (NCTC12872_01100, A0A379CBL9)
  UDP-N-acetyl-alpha-D-muramoyl-L-alanyl-D-glutamate + meso-2,6-diaminopimelate + ATP = UDP-N-acetyl-alpha-D-muramoyl-L-alanyl-gamma-D-glutamyl-meso-2,6-diaminopimelate + ADP + phosphate + H(+) [RHEA:23676]
Member: peptidoglycan glycosyltransferase (EC 2.4.99.28). Genes: mrcA_1 (NCTC12872_00070, A0A379C725), mrcA_2 (NCTC12872_00813, A0A379CAT3), mrcB (NCTC12872_01465, A0A379CAZ1), mrdB (NCTC12872_01872, A0A379CC38), ftsW (NCTC12872_01791, A0A379CDB8)
  [GlcNAc-(1->4)-Mur2Ac(oyl-L-Ala-gamma-D-Glu-L-Lys-D-Ala-D-Ala)](n)-di-trans,octa-cis-undecaprenyl diphosphate + beta-D-GlcNAc-(1->4)-Mur2Ac(oyl-L-Ala-gamma-D-Glu-L-Lys-D-Ala-D-Ala)-di-trans,octa-cis-undecaprenyl diphosphate = [GlcNAc-(1->4)-Mur2Ac(oyl-L-Ala-gamma-D-Glu-L-Lys-D-Ala-D-Ala)](n+1)-di-trans,octa-cis-undecaprenyl diphosphate + di-trans,octa-cis-undecaprenyl diphosphate + H(+) [RHEA:23708]
Member: UDP-N-acetylmuramoyl-tripeptide--D-alanyl-D-alanine ligase (EC 6.3.2.10). Genes: murF (NCTC12872_01099, A0A379CA36)
  D-alanyl-D-alanine + UDP-N-acetyl-alpha-D-muramoyl-L-alanyl-gamma-D-glutamyl-meso-2,6-diaminopimelate + ATP = UDP-N-acetyl-alpha-D-muramoyl-L-alanyl-gamma-D-glutamyl-meso-2,6-diaminopimeloyl-D-alanyl-D-alanine + ADP + phosphate + H(+) [RHEA:28374]
Member: phospho-N-acetylmuramoyl-pentapeptide-transferase (EC 2.7.8.13). Genes: mraY (NCTC12872_01098, A0A379CA05)
  UDP-N-acetyl-alpha-D-muramoyl-L-alanyl-gamma-D-glutamyl-meso-2,6-diaminopimeloyl-D-alanyl-D-alanine + di-trans,octa-cis-undecaprenyl phosphate = di-trans,octa-cis-undecaprenyl diphospho-N-acetyl-alpha-D-muramoyl-L-alanyl-D-glutamyl-meso-2,6-diaminopimeloyl-D-alanyl-D-alanine + UMP [RHEA:28386]
Member: undecaprenyldiphospho-muramoylpentapeptide beta-N-acetylglucosaminyltransferase (EC 2.4.1.227). Genes: murG (NCTC12872_01790, A0A379CDE3)
  di-trans,octa-cis-undecaprenyl diphospho-N-acetyl-alpha-D-muramoyl-L-alanyl-D-glutamyl-meso-2,6-diaminopimeloyl-D-alanyl-D-alanine + UDP-N-acetyl-alpha-D-glucosamine = di-trans,octa-cis-undecaprenyl diphospho-[N-acetyl-alpha-D-glucosaminyl-(1->4)]-N-acetyl-alpha-D-muramoyl-L-alanyl-D-glutamyl-meso-2,6-diaminopimeloyl-D-alanyl-D-alanine + UDP + H(+) [RHEA:31227]
Other members. Genes: ftsI (NCTC12872_01101, A0A379CBP6), penA (NCTC12872_01871, A0A379CC13), NCTC12872_01359 (A0A379CCC5), murJ (NCTC12872_01867, A0A379CCL1), dacA (NCTC12872_01874, A0A379CDJ7)

Pathway: peptidoglycan biosynthesis (cell wall biogenesis) in Phocoenobacter uteri.
